Pathway: Benzoate degradation - Frankia casuarinae
KEGG pathway fra00362
Organism: Frankia casuarinae (Prokaryotes > Bacteria > Actinomycetota > Frankia)
Projected from a reference pathway through KEGG orthologs, so not all of it need apply to this organism.
Class: Metabolism > Xenobiotics biodegradation and metabolism

Reactions
- Cyclohexane-1-carboxylate => trans-4-Hydroxycyclohexanecarboxylate. Cyclohexane-1-carboxylate + 2 Reduced ferredoxin + Oxygen + 2 H+ <=> trans-4-Hydroxycyclohexanecarboxylate + 2 Oxidized ferredoxin + H2O (R13327, EC 1.14.15.40). Catalysed by 3-phenylpropionate/trans-cinnamate dioxygenase ferredoxin reductase component: Francci3_3074.
- Catechol => 2-Hydroxymuconate semialdehyde. Catechol + Oxygen <=> 2-Hydroxymuconate semialdehyde (R00816, EC 1.13.11.2). Catalysed by catechol 2,3-dioxygenase: Francci3_0805.
- 3-Oxoadipyl-CoA => Succinyl-CoA + Acetyl-CoA. Succinyl-CoA + Acetyl-CoA <=> CoA + 3-Oxoadipyl-CoA (R00829, EC 2.3.1.16). Catalysed by acetyl-CoA acyltransferase: Francci3_1330, Francci3_2997.
- 3-Carboxy-cis,cis-muconate => 2-Carboxy-2,5-dihydro-5-oxofuran-2-acetate. 2-Carboxy-2,5-dihydro-5-oxofuran-2-acetate <=> 3-Carboxy-cis,cis-muconate (R03307, EC 5.5.1.2). Catalysed by 3-carboxy-cis,cis-muconate cycloisomerase: Francci3_0150.
- 3-Oxopimeloyl-CoA => Glutaryl-CoA. 3-Oxopimeloyl-CoA + CoA <=> Glutaryl-CoA + Acetyl-CoA (R05586, EC 2.3.1.16). Catalysed by acetyl-CoA acyltransferase: Francci3_1330, Francci3_2997.
- (S)-3-Hydroxybutanoyl-CoA => Acetoacetyl-CoA. (S)-3-Hydroxybutanoyl-CoA + NADP+ <=> Acetoacetyl-CoA + NADPH + H+ (R01976, EC 1.1.1.157). Catalysed by 3-hydroxybutyryl-CoA dehydrogenase: Francci3_1550.
- Acetoacetyl-CoA => Acetyl-CoA. 2 Acetyl-CoA <=> CoA + Acetoacetyl-CoA (R00238, EC 2.3.1.16, 2.3.1.9). Catalysed by acetyl-CoA C-acetyltransferase: Francci3_4451, Francci3_3687, Francci3_2244, Francci3_2502; acetyl-CoA acyltransferase: Francci3_1330, Francci3_2997.
- 3-Sulfocatechol => 2-Hydroxymuconate. 3-Sulfocatechol + Oxygen + H2O <=> 2-Hydroxymuconate + Sulfite (R07795, EC 1.13.11.2). Catalysed by catechol 2,3-dioxygenase: Francci3_0805.
